Threonine biosynthesis in Catenibacterium mitsuokai DSM 15897

Genome GCF_025148785.1 (Erysipelotrichia); 2 of 3 orthologous groups present.

- ThrB, Homoserine kinase (COG0083; EC 2.7.1.39): NQ499_RS12560 (WP_006505200.1, 297 aa)
  L-homoserine + ATP = O-phospho-L-homoserine + ADP + H(+)
- ThrC, Threonine synthase (COG0498; EC 4.2.3.1): NQ499_RS12565 (WP_006505201.1, 494 aa)
  O-phospho-L-homoserine + H2O = L-threonine + phosphate
Not found in this genome: SrkA (COG2334)
